Pathway: Sulfur relay system - Chryseobacterium indoltheticum
KEGG pathway cil04122
Organism: Chryseobacterium indoltheticum (Prokaryotes > Bacteria > Bacteroidota > Chryseobacterium)
The steps and any description are KEGG's general ones. This genome's genes are matched to them by orthology.
Class: Genetic Information Processing > Folding, sorting and degradation

Interactions and regulation (reference wiring, genes placed by orthology)
  EG358_10960 [iscS]/EG358_16950 [iscS] activates EG358_01915 [TST].
  EG358_10980 [moaD] binds EG358_00380 [moeB]/EG358_10975 [moeZR].
  EG358_10980 [moaD] activates EG358_10970 [MOCS2B].
  EG358_10960 [iscS]/EG358_16950 [iscS] activates EG358_00380 [moeB]/EG358_10975 [moeZR].

Genes
  EG358_10960: cysteine desulfurase [K04487; EC 2.8.1.7]
  EG358_16950: cysteine desulfurase [K04487; EC 2.8.1.7]
  EG358_01915: sulfurtransferase [K01011; EC 2.8.1.1, 2.8.1.2]
  mnmA (EG358_01625): tRNA 2-thiouridine(34) synthase MnmA [K00566; EC 2.8.1.13]
  EG358_10970: molybdenum cofactor biosynthesis protein MoaE [K03635; EC 2.8.1.12]
  moaA (EG358_11005): GTP 3',8-cyclase MoaA [K03639; EC 4.1.99.22]
  EG358_10980: MoaD/ThiS family protein [K03636]
  EG358_00380: HesA/MoeB/ThiF family protein [K21029; EC 2.7.7.80]
  EG358_10975: hypothetical protein [K21147; EC 2.7.7.80, 2.7.7.-, 2.8.1.11, 2.8.1.-]
  EG358_10965: bifunctional molybdenum cofactor biosynthesis protein MoaC/MoaB [K03637; EC 4.6.1.17]
  thiS (EG358_00410): sulfur carrier protein ThiS [K03154]
